Pathway: Phenylalanine, tyrosine and tryptophan biosynthesis - Iodobacter fluviatilis
KEGG pathway ifl00400
Organism: Iodobacter fluviatilis (Prokaryotes > Bacteria > Betaproteobacteria > Iodobacter)
Projected from a reference pathway through KEGG orthologs, so not all of it need apply to this organism.
Only part of this genome's gene assignments is listed here.
Class: Metabolism > Amino acid metabolism

Reactions
3-Dehydroquinate <=> 3-Dehydroshikimate. 3-Dehydroquinate <=> 3-Dehydroshikimate + H2O (R03084, EC 4.2.1.10). Catalysed by 3-dehydroquinate dehydratase II: aroQ (C1H71_12630).
Shikimate 3-phosphate <=> 5-O-(1-Carboxyvinyl)-3-phosphoshikimate. Phosphoenolpyruvate + Shikimate 3-phosphate <=> Orthophosphate + 5-O-(1-Carboxyvinyl)-3-phosphoshikimate (R03460, EC 2.5.1.19). Catalysed by 3-phosphoshikimate 1-carboxyvinyltransferase: aroA (C1H71_15990).
Anthranilate <=> N-(5-Phospho-D-ribosyl)anthranilate. N-(5-Phospho-D-ribosyl)anthranilate + Diphosphate <=> Anthranilate + 5-Phospho-alpha-D-ribose 1-diphosphate (R01073, EC 2.4.2.18). Catalysed by anthranilate phosphoribosyltransferase: trpD (C1H71_19730).
Indoleglycerol phosphate <=> L-Tryptophan. L-Serine + Indoleglycerol phosphate <=> L-Tryptophan + D-Glyceraldehyde 3-phosphate + H2O (R02722, EC 4.2.1.20). Catalysed by tryptophan synthase beta chain: trpB (C1H71_19025).
Phenylpyruvate <=> L-Phenylalanine. L-Phenylalanine + 2-Oxoglutarate <=> Phenylpyruvate + L-Glutamate (R00694, EC 2.6.1.9). Catalysed by histidinol-phosphate aminotransferase: C1H71_03605.
3-(4-Hydroxyphenyl)pyruvate <=> L-Tyrosine. L-Tyrosine + 2-Oxoglutarate <=> 3-(4-Hydroxyphenyl)pyruvate + L-Glutamate (R00734, EC 2.6.1.9). Catalysed by histidinol-phosphate aminotransferase: C1H71_03605.
Indoleglycerol phosphate <=> Indole. Indoleglycerol phosphate <=> Indole + D-Glyceraldehyde 3-phosphate (R02340, EC 4.2.1.20). Catalysed by tryptophan synthase beta chain: trpB.
Indole => L-Tryptophan. L-Serine + Indole <=> L-Tryptophan + H2O (R00674, EC 4.2.1.20). Catalysed by tryptophan synthase beta chain: trpB.

Modules complete in this genome
Shikimate pathway, phosphoenolpyruvate + erythrose-4P => chorismate (M00022)
Tryptophan biosynthesis, chorismate => tryptophan (M00023)
